# Pinene, camphor and geraniol degradation - Aquipseudomonas alcaligenes
KEGG pathway palc00907
Organism: Aquipseudomonas alcaligenes (Prokaryotes > Bacteria > other Gammaproteobacteria > Aquipseudomonas)
The steps and any description are KEGG's general ones. This genome's genes are matched to them by orthology.
Only part of this genome's gene assignments is listed here.
Class: Metabolism > Metabolism of terpenoids and polyketides

Reactions:
Geraniol => Geranial. Geraniol + NADP+ <=> Geranial + NADPH + H+ (R03581, EC 1.1.1.183). Catalysed by alcohol/geraniol dehydrogenase (NADP+): A0T30_05300.
Geranoyl-CoA => 3-(4-Methylpent-3-en-1-yl)pent-2-enedioyl-CoA. ATP + Geranoyl-CoA + HCO3- <=> ADP + Orthophosphate + 3-(4-Methylpent-3-en-1-yl)pent-2-enedioyl-CoA (R03494, EC 6.4.1.5). Catalysed by geranyl-CoA carboxylase alpha subunit: A0T30_09820; geranyl-CoA carboxylase beta subunit: A0T30_09835.
3-(4-Methylpent-3-en-1-yl)pent-2-enedioyl-CoA => 3-Hydroxy-3-(4-methylpent-3-en-1-yl)glutaryl-CoA. 3-Hydroxy-3-(4-methylpent-3-en-1-yl)glutaryl-CoA <=> 3-(4-Methylpent-3-en-1-yl)pent-2-enedioyl-CoA + H2O (R03493, EC 4.2.1.57). Catalysed by isohexenylglutaconyl-CoA hydratase: A0T30_09825.
3-Hydroxy-3-(4-methylpent-3-en-1-yl)glutaryl-CoA => 7-Methyl-3-oxo-6-octenoyl-CoA. 3-Hydroxy-3-(4-methylpent-3-en-1-yl)glutaryl-CoA <=> 7-Methyl-3-oxo-6-octenoyl-CoA + Acetate (R08090, EC 4.1.3.4). Catalysed by hydroxymethylglutaryl-CoA lyase: A0T30_12660.
7-Methyl-3-oxo-6-octenoyl-CoA => 5-Methylhex-4-enoyl-CoA. 7-Methyl-3-oxo-6-octenoyl-CoA + CoA <=> 5-Methylhex-4-enoyl-CoA + Acetyl-CoA (R08091, EC 2.3.1.16). Catalysed by acetyl-CoA acyltransferase: A0T30_13425, fadA (A0T30_14510), A0T30_17315.
(2E)-5-Methylhexa-2,4-dienoyl-CoA => 3-Hydroxy-5-methylhex-4-enoyl-CoA. (2E)-5-Methylhexa-2,4-dienoyl-CoA + H2O <=> 3-Hydroxy-5-methylhex-4-enoyl-CoA (R08093, EC 4.2.1.17). Catalysed by 3-hydroxyacyl-CoA dehydrogenase / enoyl-CoA hydratase / 3-hydroxybutyryl-CoA epimerase: A0T30_14095; 3-hydroxyacyl-CoA dehydrogenase / enoyl-CoA hydratase / 3-hydroxybutyryl-CoA epimerase / enoyl-CoA isomerase: fadB (A0T30_14515).
3-Hydroxy-5-methylhex-4-enoyl-CoA => 5-Methyl-3-oxo-4-hexenoyl-CoA. 3-Hydroxy-5-methylhex-4-enoyl-CoA + NAD+ <=> 5-Methyl-3-oxo-4-hexenoyl-CoA + NADH + H+ (R08094, EC 1.1.1.35). Catalysed by 3-hydroxyacyl-CoA dehydrogenase / enoyl-CoA hydratase / 3-hydroxybutyryl-CoA epimerase: A0T30_14095; 3-hydroxyacyl-CoA dehydrogenase / enoyl-CoA hydratase / 3-hydroxybutyryl-CoA epimerase / enoyl-CoA isomerase: fadB.
5-Methyl-3-oxo-4-hexenoyl-CoA => 3-Methylcrotonyl-CoA. 5-Methyl-3-oxo-4-hexenoyl-CoA + CoA <=> 3-Methylcrotonyl-CoA + Acetyl-CoA (R08095, EC 2.3.1.16). Catalysed by acetyl-CoA acyltransferase: A0T30_13425, fadA, A0T30_17315.
cis-2-Methyl-5-isopropylhexa-2,5-dienoyl-CoA => 3-Hydroxy-2,6-dimethyl-5-methylene-heptanoyl-CoA. cis-2-Methyl-5-isopropylhexa-2,5-dienoyl-CoA + H2O <=> 3-Hydroxy-2,6-dimethyl-5-methylene-heptanoyl-CoA (R06411, EC 4.2.1.17). Catalysed by 3-hydroxyacyl-CoA dehydrogenase / enoyl-CoA hydratase / 3-hydroxybutyryl-CoA epimerase: A0T30_14095; 3-hydroxyacyl-CoA dehydrogenase / enoyl-CoA hydratase / 3-hydroxybutyryl-CoA epimerase / enoyl-CoA isomerase: fadB.
trans-2-Methyl-5-isopropylhexa-2,5-dienoyl-CoA => 3-Hydroxy-2,6-dimethyl-5-methylene-heptanoyl-CoA. trans-2-Methyl-5-isopropylhexa-2,5-dienoyl-CoA + H2O <=> 3-Hydroxy-2,6-dimethyl-5-methylene-heptanoyl-CoA (R06412, EC 4.2.1.17). Catalysed by 3-hydroxyacyl-CoA dehydrogenase / enoyl-CoA hydratase / 3-hydroxybutyryl-CoA epimerase: A0T30_14095; 3-hydroxyacyl-CoA dehydrogenase / enoyl-CoA hydratase / 3-hydroxybutyryl-CoA epimerase / enoyl-CoA isomerase: fadB.
Nerol => cis-Citral. Nerol + NADP+ <=> cis-Citral + NADPH + H+ (R08083, EC 1.1.1.183). Catalysed by alcohol/geraniol dehydrogenase (NADP+): A0T30_05300.
Links (R)-(+)-Citronellal and Citronellate. (R)-(+)-Citronellal + NAD+ + H2O <=> Citronellate + NADH + H+ (R08087, EC 1.2.1.-). Catalysed by citronellol/citronellal dehydrogenase: A0T30_09840.
Links (S)-(-)-Citronellal and Citronellate. (S)-(-)-Citronellal + NAD+ + H2O <=> Citronellate + NADH + H+ (R08096, EC 1.2.1.-). Catalysed by citronellol/citronellal dehydrogenase: A0T30_09840.
Links beta-Citronellol and (R)-(+)-Citronellal. beta-Citronellol + NAD+ <=> (R)-(+)-Citronellal + NADH + H+ (R10125, EC 1.1.1.-). Catalysed by citronellol/citronellal dehydrogenase: A0T30_09840.
Links (-)-Citronellol and (S)-(-)-Citronellal. (-)-Citronellol + NAD+ <=> (S)-(-)-Citronellal + NADH + H+ (R10126, EC 1.1.1.-). Catalysed by citronellol/citronellal dehydrogenase: A0T30_09840.
